Pathway: Folate transport and metabolism - Chlamydia gallinacea
KEGG pathway cgz04981
Organism: Chlamydia gallinacea (Prokaryotes > Bacteria > Chlamydiota > Chlamydia)
Projected from a reference pathway through KEGG orthologs, so not all of it need apply to this organism.
Class: Organismal Systems > Digestive system

## Genes
* M787_001835: diacylglycerol kinase [K00287; EC 1.5.1.3]
* M787_003055: serine hydroxymethyltransferase [K00600; EC 2.1.2.1]
